Ubiquinone biosynthesis in Paraburkholderia sprentiae WSM5005

Class: Cofactor biosynthesis. Proteins placed by automatic annotation (unreviewed entries).

Member: chorismate lyase (EC 4.1.3.40). Genes: ubiC (BJG93_08515, A0A1I9YGI5)
  chorismate = 4-hydroxybenzoate + pyruvate [RHEA:16505]
Member: 4-hydroxybenzoate polyprenyltransferase (EC 2.5.1.39). Genes: ubiA (BJG93_10480, A0A1I9YHI8)
  all-trans-octaprenyl diphosphate + 4-hydroxybenzoate = 4-hydroxy-3-(all-trans-octaprenyl)benzoate + diphosphate [RHEA:27782]
Member: 2-methoxy-6-polyprenyl-1,4-benzoquinol methylase (EC 2.1.1.201); demethylmenaquinone methyltransferase (EC 2.1.1.163). Genes: ubiE (BJG93_10805, A0A1I9YHP7)
  a 2-methoxy-6-(all-trans-polyprenyl)benzene-1,4-diol + S-adenosyl-L-methionine = a 5-methoxy-2-methyl-3-(all-trans-polyprenyl)benzene-1,4-diol + S-adenosyl-L-homocysteine + H(+) [RHEA:28286]
  a 2-demethylmenaquinol + S-adenosyl-L-methionine = a menaquinol + S-adenosyl-L-homocysteine + H(+) [RHEA:42640]
Member: 4-hydroxy-3-polyprenylbenzoate decarboxylase (EC 4.1.1.98). Genes: ubiD (BJG93_00395, A0A1I9YCJ5)
  a 4-hydroxy-3-(all-trans-polyprenyl)benzoate + H(+) = a 2-(all-trans-polyprenyl)phenol + CO2 [RHEA:41680]
Member: 3-demethylubiquinol 3-O-methyltransferase (EC 2.1.1.64); 2-polyprenyl-6-hydroxyphenol methylase (EC 2.1.1.222). Genes: ubiG (BJG93_01135, A0A1I9YCX3)
  a 3-demethylubiquinol + S-adenosyl-L-methionine = a ubiquinol + S-adenosyl-L-homocysteine + H(+) [RHEA:44380]
  a 3-(all-trans-polyprenyl)benzene-1,2-diol + S-adenosyl-L-methionine = a 2-methoxy-6-(all-trans-polyprenyl)phenol + S-adenosyl-L-homocysteine + H(+) [RHEA:31411]
Member: 3-demethoxyubiquinol 3-hydroxylase (EC 1.14.99.60). Genes: coq7 (BJG93_14945, A0A1I9YJR0)
  a 5-methoxy-2-methyl-3-(all-trans-polyprenyl)benzene-1,4-diol + AH2 + O2 = a 3-demethylubiquinol + A + H2O [RHEA:50908]
Other members. Genes: ubiB (BJG93_10790, A0A1I9YHP4), ubiJ (BJG93_10795, A0A1I9YHP5), BJG93_14675 (A0A1I9YJL6), BJG93_15615 (A0A1I9YK31), ubiK (BJG93_11355, A0A1I9YL56)
